Organism: Cannabis sativa

Inferred computationally, by protein orthology, from the curated rice pathway; names of forms and residue numbers follow that pathway's proteins.

Steps:

Step 1: sucrose+sucrose->1-kestotriose+beta-D-glucose
Equation: 2 Suc → 1-kestotriose + beta-D-glucose
Compartment: cytosol
Catalysed by: Homologues of glycosyl hydrolases (LOC_OS02G01590.1), sucrose 1F-fructosyltransferase activity (EC 2.4.1.99)
Where:
  Suc = sucrose
  1-kestotriose = 1-kestose
  beta-D-glucose = D-glucopyranose
  Homologues of glycosyl hydrolases (LOC_OS02G01590.1) = any of novel_gene_90_5bd9a17a, LOC115716254

Participating genes (2): LOC115716254, novel_gene_90_5bd9a17a

These steps make up the pathway: Fructan biosynthesis
Plant Reactome R-CSC-1119360; GO: fructan biosynthetic process (GO:0010146)

Part of: Carbohydrate metabolism